5-phospho-alpha-D-ribose 1-diphosphate biosynthesis in Brucella abortus 2308

Class: Metabolic intermediate biosynthesis. Proteins placed by automatic annotation (unreviewed entries).

Sub-pathway: 5-phospho-alpha-D-ribose 1-diphosphate from D-ribose 5-phosphate (route I)
Step 1 of 1: ribose-phosphate diphosphokinase (EC 2.7.6.1). Genes: prs (BAB1_1549, Q2YLX8)
  D-ribose 5-phosphate + ATP = 5-phospho-alpha-D-ribose 1-diphosphate + AMP + H(+) [RHEA:15609]

Sub-pathway: 5-phospho-alpha-D-ribose 1-diphosphate from D-ribose 5-phosphate (route II)
Step 3 of 3: ribose 1,5-bisphosphate phosphokinase (EC 2.7.4.23). Genes: phnN (BAB1_1123, Q2YPY0)
  alpha-D-ribose 1,5-bisphosphate + ATP = 5-phospho-alpha-D-ribose 1-diphosphate + ADP [RHEA:20109]
